A KEGG organism pathway
Organism: Actinomyces lilanjuaniae (Prokaryotes > Bacteria > Actinomycetota > Actinomyces)
Genes are placed on KEGG's reference pathway by orthology. The organism may not use every step.
Only part of this genome's gene assignments is listed here.

Genes:
* D5R93_09565: threonylcarbamoyl-AMP synthase [K02851; EC 2.7.8.33, 2.7.8.35]

Name of this pathway: O-Antigen repeat unit biosynthesis - Actinomyces lilanjuaniae
KEGG pathway alil00542
Class: Metabolism > Glycan biosynthesis and metabolism
